Glutamate metabolism in Paeniclostridium sordellii W2975
Subsystem of AGORA2 Paeniclostridium sordellii W2975, a genome-scale metabolic model of Paeniclostridium sordellii W2975, version 2.01. It holds 8 reactions and 13 genes.
Reactions are grouped by the subsystem they have in other AGORA2 strains.

1. glutamate racemase, EC 5.1.1.3
   D-Glutamate <-> L-glutamate  (cytoplasm)
   Genes: Paeniclostridium_sordellii_W2975__.RAST.CDS.3205

2. L-Alanine Transaminase, EC 2.6.1.2
   2-Oxoglutarate + L-alanine <-> L-glutamate + Pyruvate  (cytoplasm)

3. Glutamine Synthetase, EC 6.3.1.2
   ATP + L-glutamate + Ammonium -> ADP + L-glutamine + H+ + phosphate  (cytoplasm)
   Genes: Paeniclostridium_sordellii_W2975__.RAST.CDS.2673

4. glutaminase, EC 1.4.1.13, 1.4.7.1, 3.5.1.2, 3.5.1.38, 4.3.3.6, 6.3.4.2, 6.3.5.2, 6.3.5.4, 6.3.5.5
   L-glutamine + H2O -> L-glutamate + Ammonium  (cytoplasm)
   Genes: Paeniclostridium_sordellii_W2975__.RAST.CDS.3031 or Paeniclostridium_sordellii_W2975__.RAST.CDS.102

5. Glutamate Decarboxylase, EC 4.1.1.15
   L-glutamate + H+ -> 4-Aminobutanoate + CO2  (cytoplasm)
   Genes: Paeniclostridium_sordellii_W2975__.RAST.CDS.1761 or Paeniclostridium_sordellii_W2975__.RAST.CDS.1763 or Paeniclostridium_sordellii_W2975__.RAST.CDS.1651 or Paeniclostridium_sordellii_W2975__.RAST.CDS.2891 or Paeniclostridium_sordellii_W2975__.RAST.CDS.1653 or Paeniclostridium_sordellii_W2975__.RAST.CDS.2909

6. glutamate dehydrogenase (NAD), EC 1.4.1.4
   L-glutamate + H2O + NAD+ -> 2-Oxoglutarate + H+ + NADH + Ammonium  (cytoplasm)
   Genes: Paeniclostridium_sordellii_W2975__.RAST.CDS.3118

7. L-Glutamate:NADP+ oxidoreductase (transaminating), EC 1.4.1.13
   2 L-glutamate + NADP+ <-> 2-Oxoglutarate + L-glutamine + H+ + NADPH  (cytoplasm)
   Genes: Paeniclostridium_sordellii_W2975__.RAST.CDS.2416 and Paeniclostridium_sordellii_W2975__.RAST.CDS.2685

8. 1-pyrroline-5-carboxylate dehydrogenase, EC 1.5.1.12
   1-Pyrroline-5-carboxylate + 2 H2O + NAD+ -> L-glutamate + H+ + NADH  (cytoplasm)

Genes: Paeniclostridium_sordellii_W2975__.RAST.CDS.2673, Paeniclostridium_sordellii_W2975__.RAST.CDS.1761, Paeniclostridium_sordellii_W2975__.RAST.CDS.1763, Paeniclostridium_sordellii_W2975__.RAST.CDS.1651, Paeniclostridium_sordellii_W2975__.RAST.CDS.2891, Paeniclostridium_sordellii_W2975__.RAST.CDS.1653, Paeniclostridium_sordellii_W2975__.RAST.CDS.2909, Paeniclostridium_sordellii_W2975__.RAST.CDS.3118, Paeniclostridium_sordellii_W2975__.RAST.CDS.3031, Paeniclostridium_sordellii_W2975__.RAST.CDS.102, Paeniclostridium_sordellii_W2975__.RAST.CDS.2416, Paeniclostridium_sordellii_W2975__.RAST.CDS.2685, Paeniclostridium_sordellii_W2975__.RAST.CDS.3205